Organism: Hordeum vulgare
Source: MapMan bin assignment (PLAZA 5.0)

Genes assigned to this bin (4):
Horvu_MOREX_2H01G146900 Horvu_MOREX_2H01G210500 Horvu_MOREX_6H01G232000 Horvu_MOREX_6H01G232200

MapMan bin: Protein biosynthesis > translation elongation > eEF1 aminoacyl-tRNA binding factor activity > eEF1B eEF1A-GDP-recycling complex > component eEF1B-beta/-delta
Identifier: 17.5.1.2.1
Parent bin: Protein biosynthesis > translation elongation > eEF1 aminoacyl-tRNA binding factor activity > eEF1B eEF1A-GDP-recycling complex
